Tetrahydrofolate interconversion in Aquimarina spongiae

Class: One-carbon metabolism. Proteins placed by automatic annotation (unreviewed entries).

Member: glycine hydroxymethyltransferase (EC 2.1.2.1). Genes: glyA (SAMN04488508_10579, A0A1M6G540)
  (6R)-5,10-methylene-5,6,7,8-tetrahydrofolate + glycine + H2O = (6S)-5,6,7,8-tetrahydrofolate + L-serine [RHEA:15481]
Member: methylenetetrahydrofolate reductase (NADH) (EC 1.5.1.54); methylenetetrahydrofolate reductase [NAD(P)H] (EC 1.5.1.20). Genes: SAMN04488508_103135 (A0A1M6E0Q9)
  (6S)-5-methyl-5,6,7,8-tetrahydrofolate + NAD(+) = (6R)-5,10-methylene-5,6,7,8-tetrahydrofolate + NADH + H(+) [RHEA:19821]
Member: methylenetetrahydrofolate dehydrogenase (NADP(+)) (EC 1.5.1.5); methenyltetrahydrofolate cyclohydrolase (EC 3.5.4.9). Genes: folD (SAMN04488508_106149, A0A1M6H982)
  (6R)-5,10-methylene-5,6,7,8-tetrahydrofolate + NADP(+) = (6R)-5,10-methenyltetrahydrofolate + NADPH [RHEA:22812]
  (6R)-5,10-methenyltetrahydrofolate + H2O = (6R)-10-formyltetrahydrofolate + H(+) [RHEA:23700]
